MapMan bin: RNA biosynthesis > RNA polymerase II-dependent transcription > transcription co-activation > MEDIATOR complex > tail module > component MED23
Species: Olea europaea
Database: MapMan bin assignment (PLAZA 5.0)
Identifier: 15.3.4.4.3.7
Parent bin: RNA biosynthesis > RNA polymerase II-dependent transcription > transcription co-activation > MEDIATOR complex > tail module

Genes assigned to this bin (1):
- Oeu018613.1
